Molybdopterin biosynthesis in Skermanella aerolata

Class: Cofactor biosynthesis. Proteins placed by automatic annotation (unreviewed entries).

Member: molybdopterin synthase (EC 2.8.1.12). Genes: SAE02_31380 (A0A512DRZ9)
  2 [molybdopterin-synthase sulfur-carrier protein]-C-terminal-Gly-aminoethanethioate + cyclic pyranopterin phosphate + H2O = molybdopterin + 2 [molybdopterin-synthase sulfur-carrier protein]-C-terminal Gly-Gly + 2 H(+) [RHEA:26333]
Member: molybdopterin molybdotransferase (EC 2.10.1.1). Genes: moeA_1 (SAE02_13330, A0A512DL60), SAE02_45060 (A0A512DV69), SAE02_45040 (A0A512DV84), moeA_2 (SAE02_52170, A0A512DX76)
  adenylyl-molybdopterin + molybdate = Mo-molybdopterin + AMP + H(+) [RHEA:35047]
Member: GTP 3',8-cyclase (EC 4.1.99.22). Genes: moaA (SAE02_06210, A0A512DJ17)
  GTP + AH2 + S-adenosyl-L-methionine = (8S)-3',8-cyclo-7,8-dihydroguanosine 5'-triphosphate + 5'-deoxyadenosine + L-methionine + A + H(+) [RHEA:49576]
Member: cyclic pyranopterin monophosphate synthase (EC 4.6.1.17). Genes: moaC (SAE02_52160, A0A512DX58)
  (8S)-3',8-cyclo-7,8-dihydroguanosine 5'-triphosphate = cyclic pyranopterin phosphate + diphosphate [RHEA:49580]
Other members. Genes: moaD (SAE02_31370, A0A512DR77), SAE02_58160 (A0A512DYV1)
